Pentose phosphate pathway in Natronosalvus vescus CGA3

Genome GCF_023973145.1 (Euryarchaeota); 1 of 8 orthologous groups present.

- RpiA, Ribose 5-phosphate isomerase A (COG0120; EC 5.3.1.6): NGM68_RS09940 (WP_252697975.1, 237 aa)
  aldehydo-D-ribose 5-phosphate = D-ribulose 5-phosphate
Not found in this genome: Zwf (COG0364), Pgl (COG0363), Gnd (COG0362), Rpe (COG0036), RpiB (COG0698), TktA (COG0021), TalB (COG0176)
